# RNA degradation - Thermus parvatiensis
KEGG pathway tpar03018
Organism: Thermus parvatiensis (Prokaryotes > Bacteria > Deinococcota > Thermus)
Genes are placed on KEGG's reference pathway by orthology. The organism may not use every step.
Class: Genetic Information Processing > Folding, sorting and degradation

The correct processing, quality control and turnover of cellular RNA molecules are critical to many aspects in the expression of genetic information. In eukaryotes, two major pathways of mRNA decay exist and both pathways are initiated by poly(A) shortening of the mRNA. In the 5' to 3' pathway, this is followed by decapping which then permits the 5' to 3' exonucleolytic degradation of transcripts. In the 3' to 5' pathway, the exosome, a large multisubunit complex, plays a key role. The exosome exists in archaeal cells, too. In bacteria, endoribonuclease E, a key enzyme involved in RNA decay and processing, organizes a protein complex called degradosome. RNase E or R interacts with the phosphate-dependent exoribonuclease polynucleotide phosphorylase, DEAD-box helicases, and additional factors in the RNA-degrading complex.

Genes
- AV541_05060: polyribonucleotide nucleotidyltransferase [K00962; EC 2.7.7.8]
- AV541_06175: ribonuclease R [K12573; EC 3.1.13.1]
- AV541_09450: DEAD/DEAH box helicase [K05592; EC 5.6.2.7]
- AV541_05440: transcription termination factor Rho [K03628]
- AV541_01635: ribonuclease Y [K18682; EC 3.1.-.-]
- AV541_05055: hydrolase [K12574; EC 3.1.-.-]
- AV541_00975: ATP-dependent 6-phosphofructokinase [K00850; EC 2.7.1.11]
- groEL (AV541_00295): molecular chaperone GroEL [K04077; EC 5.6.1.7]
- AV541_06165: poly(A) polymerase [K00970; EC 2.7.7.19]
